Organism: Microbispora cellulosiformans. Proteins placed by automatic annotation (unreviewed entries).

Sub-pathway: isopentenyl diphosphate from 1-deoxy-D-xylulose 5-phosphate
Step 1 of 6: 1-deoxy-D-xylulose-5-phosphate reductoisomerase (EC 1.1.1.267). Genes: dxr (F5972_36260, A0A5J5JRY2)
  2-C-methyl-D-erythritol 4-phosphate + NADP(+) = 1-deoxy-D-xylulose 5-phosphate + NADPH + H(+) [RHEA:13717]
Step 2 of 6: 2-C-methyl-D-erythritol 4-phosphate cytidylyltransferase (EC 2.7.7.60). Genes: ispD (F5972_02060, A0A5J5KBH4)
  2-C-methyl-D-erythritol 4-phosphate + CTP + H(+) = 4-CDP-2-C-methyl-D-erythritol + diphosphate [RHEA:13429]
Step 3 of 6: 4-(cytidine 5'-diphospho)-2-C-methyl-D-erythritol kinase (EC 2.7.1.148). Genes: ispE (F5972_27995, A0A5J5JXY5)
  4-CDP-2-C-methyl-D-erythritol + ATP = 4-CDP-2-C-methyl-D-erythritol 2-phosphate + ADP + H(+) [RHEA:18437]
Step 4 of 6: 2-C-methyl-D-erythritol 2,4-cyclodiphosphate synthase (EC 4.6.1.12). Genes: ispF (F5972_03635, A0A5J5KE00)
  4-CDP-2-C-methyl-D-erythritol 2-phosphate = 2-C-methyl-D-erythritol 2,4-cyclic diphosphate + CMP [RHEA:23864]
Step 6 of 6: 4-hydroxy-3-methylbut-2-enyl diphosphate reductase (EC 1.17.7.4). Genes: ispH (F5972_35825, A0A5J5JQV5), ispH (F5972_28765, A0A5J5JUM2), ispH (F5972_16300, A0A5J5K2R5)
  isopentenyl diphosphate + 2 oxidized [2Fe-2S]-[ferredoxin] + H2O = (2E)-4-hydroxy-3-methylbut-2-enyl diphosphate + 2 reduced [2Fe-2S]-[ferredoxin] + 2 H(+) [RHEA:24488]
  dimethylallyl diphosphate + 2 oxidized [2Fe-2S]-[ferredoxin] + H2O = (2E)-4-hydroxy-3-methylbut-2-enyl diphosphate + 2 reduced [2Fe-2S]-[ferredoxin] + 2 H(+) [RHEA:24825]

Pathway: isopentenyl diphosphate biosynthesis via DXP pathway (isoprenoid biosynthesis) in Microbispora cellulosiformans.
